Organism: Piliocolobus tephrosceles. Proteins placed by automatic annotation (unreviewed entries).

Sub-pathway: L-arginine from L-ornithine and carbamoyl phosphate
Step 2 of 3: argininosuccinate synthase (EC 6.3.4.5). Genes: ENSPTEG00000002519.1 (A0A8C9GCY6), ENSPTEG00000036303.1 (A0A8C9IMK4)
  L-citrulline + L-aspartate + ATP = 2-(N(omega)-L-arginino)succinate + AMP + diphosphate + H(+) [RHEA:10932]
Step 3 of 3: argininosuccinate lyase (EC 4.3.2.1). Genes: LOC113219505 (A0A8C9GT71)
  2-(N(omega)-L-arginino)succinate = fumarate + L-arginine [RHEA:24020]

Sub-pathway: N(2)-acetyl-L-ornithine from L-glutamate
Step 1 of 4: amino-acid N-acetyltransferase (EC 2.3.1.1). Genes: NAGS (A0A8C9HUT1)
  L-glutamate + acetyl-CoA = N-acetyl-L-glutamate + CoA + H(+) [RHEA:24292]

Pathway: L-arginine biosynthesis (amino-acid biosynthesis) in Piliocolobus tephrosceles.
